MapMan bin: Cell cycle organisation > DNA replication > initiation > GINS DNA replication fork maintenance complex
Species: Lupinus albus
Database: MapMan bin assignment (PLAZA 5.0)
Identifier: 13.2.2.5
Parent bin: Cell cycle organisation > DNA replication > initiation
Child terms with annotated genes: Cell cycle organisation > DNA replication > initiation > GINS DNA replication fork maintenance complex > component PSF1 (1); Cell cycle organisation > DNA replication > initiation > GINS DNA replication fork maintenance complex > component PSF2 (1); Cell cycle organisation > DNA replication > initiation > GINS DNA replication fork maintenance complex > component PSF3 (2); Cell cycle organisation > DNA replication > initiation > GINS DNA replication fork maintenance complex > component SLD5 (2)

Cell cycle organisation > DNA replication > initiation > GINS DNA replication fork maintenance complex > component PSF1 (1):
Lalb_Chr22g0350991

Cell cycle organisation > DNA replication > initiation > GINS DNA replication fork maintenance complex > component PSF2 (1):
- Lalb_Chr22g0360471

Cell cycle organisation > DNA replication > initiation > GINS DNA replication fork maintenance complex > component PSF3 (2):
Lalb_Chr01g0004131, Lalb_Chr03g0027081

Cell cycle organisation > DNA replication > initiation > GINS DNA replication fork maintenance complex > component SLD5 (2):
- Lalb_Chr20g0110441
- Lalb_Chr20g0115601
